Organism: Desulfatibacillum alkenivorans DSM 16219. Proteins placed by automatic annotation (unreviewed entries).

Sub-pathway: chorismate from D-erythrose 4-phosphate and phosphoenolpyruvate
Step 2 of 7: 3-dehydroquinate synthase (EC 4.2.3.4). Genes: aroB (SAMN02745216_02222, A0A1M6LY95)
  7-phospho-2-dehydro-3-deoxy-D-arabino-heptonate = 3-dehydroquinate + phosphate [RHEA:21968]
Step 3 of 7: 3-dehydroquinate dehydratase (EC 4.2.1.10). Genes: aroQ (SAMN02745216_02826, A0A1M6PGC9)
  3-dehydroquinate = 3-dehydroshikimate + H2O [RHEA:21096]
Step 4 of 7: shikimate dehydrogenase (NADP(+)) (EC 1.1.1.25). Genes: aroE (SAMN02745216_00308, A0A1M6CS77)
  shikimate + NADP(+) = 3-dehydroshikimate + NADPH + H(+) [RHEA:17737]
Step 5 of 7: shikimate kinase (EC 2.7.1.71). Genes: aroK (SAMN02745216_00304, A0A1M6CQS3), aroK (SAMN02745216_00704, A0A1M6F278)
  shikimate + ATP = 3-phosphoshikimate + ADP + H(+) [RHEA:13121]
Step 6 of 7: 3-phosphoshikimate 1-carboxyvinyltransferase (EC 2.5.1.19). Genes: aroA (SAMN02745216_00307, A0A1M6CRL0)
  3-phosphoshikimate + phosphoenolpyruvate = 5-O-(1-carboxyvinyl)-3-phosphoshikimate + phosphate [RHEA:21256]
Step 7 of 7: chorismate synthase (EC 4.2.3.5). Genes: aroC (SAMN02745216_00303, A0A1M6CQV2)
  5-O-(1-carboxyvinyl)-3-phosphoshikimate = chorismate + phosphate [RHEA:21020]

Pathway: chorismate biosynthesis (metabolic intermediate biosynthesis) in Desulfatibacillum alkenivorans DSM 16219.
